D-ribose degradation in Halomonas shengliensis

Class: Carbohydrate metabolism. Proteins placed by automatic annotation (unreviewed entries).

Sub-pathway: D-ribose 5-phosphate from beta-D-ribopyranose
Step 2 of 2: ribokinase (EC 2.7.1.15). Genes: rbsK (SAMN04487957_103185, A0A1H0GFU7)
  D-ribose + ATP = D-ribose 5-phosphate + ADP + H(+) [RHEA:13697]
